Organism: Corynebacterium marinum DSM 44953. Proteins placed by automatic annotation (unreviewed entries).

Member: phosphoenolpyruvate carboxykinase (GTP) (EC 4.1.1.32). Genes: pckG (B840_11540, A0A0B6TUG0)
  oxaloacetate + GTP = phosphoenolpyruvate + GDP + CO2 [RHEA:10388]
Member: fructose-bisphosphatase (EC 3.1.3.11). Genes: glpX (B840_03975, A0A0B6TQ99)
  beta-D-fructose 1,6-bisphosphate + H2O = beta-D-fructose 6-phosphate + phosphate [RHEA:11064]
Member: pyruvate, water dikinase (EC 2.7.9.2). Genes: ppsA (B840_04670, A0A0B6TKR2)
  pyruvate + ATP + H2O = phosphoenolpyruvate + AMP + phosphate + 2 H(+) [RHEA:11364]
Member: glucose-6-phosphate isomerase (EC 5.3.1.9). Genes: pgi (B840_03300, A0A0B6TEA2)
  alpha-D-glucose 6-phosphate = beta-D-fructose 6-phosphate [RHEA:11816]
Member: triose-phosphate isomerase (EC 5.3.1.1). Genes: tpiA (B840_06600, A0A0B6TTM7)
  D-glyceraldehyde 3-phosphate = dihydroxyacetone phosphate [RHEA:18585]
Member: pyruvate carboxylase (EC 6.4.1.1). Genes: pyc-1 (B840_02535, A0A0B6TRC2)
  hydrogencarbonate + pyruvate + ATP = oxaloacetate + ADP + phosphate + H(+) [RHEA:20844]

Pathway: gluconeogenesis (carbohydrate biosynthesis) in Corynebacterium marinum DSM 44953.
